Heme O biosynthesis in Pseudomonas abyssi

Class: Porphyrin-containing compound metabolism. Proteins placed by automatic annotation (unreviewed entries).

Sub-pathway: heme O from protoheme
Step 1 of 1: heme o synthase (EC 2.5.1.141). Genes: cyoE (CNQ84_16805, A0A2A3ME19), cyoE (CNQ84_12840, A0A2A3MG26), cyoE (ASB58_13265, A0A395R1G5), cyoE (ASB58_07710, A0A395RAQ0)
  heme b + (2E,6E)-farnesyl diphosphate + H2O = Fe(II)-heme o + diphosphate [RHEA:28070]
